Recognition of DNA damage by PCNA-containing replication complex

Organism: Mus musculus
Source: Reactome R-MMU-110314; GO: positive regulation of error-prone translesion synthesis (GO:1904333)

Inferred computationally, by protein orthology, from the curated human pathway; names of forms and residue numbers follow that pathway's proteins.

References, PMID: 12226657, 15916957

Part of: DNA Damage Bypass

Steps, following the curated links (steps without a link are placed after those that make their inputs):

Reaction 1: RAD18:UBE2B or RBX1:CUL4:DDB1:DTL ubiquitin ligase complex binds PCNA:POLD,POLE:RPA:RFC associated with damaged dsDNA
Inputs: PCNA:POLD,POLE:RPA:RFC:Damaged DNA Template + RAD18:UBE2B,RBX1:CUL4:DDB1:DTL
Outputs: RAD18:UBE2B,RBX1:CUL4:DDB1:DTL:PCNA:POLD,POLE:RPA:RFC:Damaged DNA Template
Compartment: nucleoplasm
Where:
  PCNA:POLD,POLE:RPA:RFC:Damaged DNA Template = complex of PCNA:POLD,POLE:RPA:RFC, Ghost homologue of Damaged DNA Template
  PCNA:POLD,POLE:RPA:RFC = complex of RPA heterotrimer, PCNA homotrimer, POLD,POLE, RFC Heteropentamer
  RPA heterotrimer = complex of Rpa2, RPA1, Rpa3
  PCNA homotrimer = complex of 3 PCNA
  POLD,POLE = any of DNA Polymerase delta tetramer, DNA polymerase epsilon
  DNA Polymerase delta tetramer = complex of POLD3, POLD4, POLD1, POLD2
  DNA polymerase epsilon = complex of POLE4, POLE, POLE2, POLE3
  RFC Heteropentamer = complex of RFC3, RFC5, RFC2, RFC4, RFC1
  RAD18:UBE2B,RBX1:CUL4:DDB1:DTL = any of RAD18:UBE2B, RBX1:CUL4:DDB1:DTL
  RAD18:UBE2B = complex of 2 UBE2B, RAD18 homodimer
  RAD18 homodimer = complex of 2 RAD18
  RBX1:CUL4:DDB1:DTL = complex of DDB1, DTL, CUL4, Rbx1(2-108)
  CUL4 = any of CUL4A, CUL4B
  RAD18:UBE2B,RBX1:CUL4:DDB1:DTL:PCNA:POLD,POLE:RPA:RFC:Damaged DNA Template = complex of PCNA:POLD,POLE:RPA:RFC:Damaged DNA Template, RAD18:UBE2B,RBX1:CUL4:DDB1:DTL
References, PMID: 18342608, 17720710, 20129063, 12226657
Leads to: step 2

Reaction 2: RAD18:UBE2B or RBX1:CUL4:DDB1:DTL monoubiquitinates PCNA
Inputs: Ubiquitin + RAD18:UBE2B,RBX1:CUL4:DDB1:DTL:PCNA:POLD,POLE:RPA:RFC:Damaged DNA Template
Outputs: MonoUb:K164-PCNA:RPA:RFC:Damaged DNA Template + RAD18:UBE2B,RBX1:CUL4:DDB1:DTL + POLD,POLE
Compartment: nucleoplasm
Catalysed by: RAD18:UBE2B,RBX1:CUL4:DDB1:DTL:PCNA:POLD,POLE:RPA:RFC:Damaged DNA Template, ubiquitin-protein transferase activity (active unit: RAD18:UBE2B) (EC 6.3.2.19)
Where:
  Ubiquitin = any of Ubiquitin (Uba52), Ubiquitin (Ubb 1), Ubiquitin (Pps27a) (Rps27a), Rps27a(77-152), Ubiquitin (Ubc 1), Ubiquitin (Ubc 2), Ubiquitin (Ubc 3), Ubiquitin related 1 (Ubc r1), Ubiquitin (Ubc 4), Ubiquitin (Ubc 5), Ubiquitin (Ubc 6), Ubiquitin (Ubc 7), Ubiquitin (Ubc 8)
  MonoUb:K164-PCNA:RPA:RFC:Damaged DNA Template = complex of Ghost homologue of Damaged DNA Template, MonoUb:K164-PCNA:RPA:RFC
  MonoUb:K164-PCNA:RPA:RFC = complex of RPA heterotrimer, RFC Heteropentamer, MonoUb:K164-PCNA homotrimer
  MonoUb:K164-PCNA homotrimer = complex of MonoUb:K164-PCNA, 2 PCNA
  MonoUb:K164-PCNA = complex of MonoUb-K164-PCNA, Ubiquitin
  MonoUb-K164-PCNA: with ubiquitinylated lysine at 164
References, PMID: 23000965, 24768535, 20129063, 12226657, 15916957
Leads to: step 3
Leads on, in another pathway, to: POLI simultaneously binds REV1 and monoUb:K164-PCNA at damaged DNA (in Translesion synthesis by POLI); POLK forms a quaternary complex with REV1 and POLZ on damaged DNA template (in Translesion synthesis by POLK); REV1 binds AP-dsDNA (in Translesion synthesis by REV1); Binding of Pol eta to lesioned DNA template (in Translesion Synthesis by POLH)

Reaction 3: USP1:WDR48 binds monoUb:K164-PCNA
Inputs: MonoUb:K164-PCNA:RPA:RFC:Damaged DNA Template + USP1:WDR48
Outputs: MonoUb:K164-PCNA:RPA:RFC:USP1:WDR48:Damaged DNA Template
Compartment: nucleoplasm
Where:
  USP1:WDR48 = complex of WDR48, USP1
  MonoUb:K164-PCNA:RPA:RFC:USP1:WDR48:Damaged DNA Template = complex of MonoUb:K164-PCNA:RPA:RFC:Damaged DNA Template, USP1:WDR48
References, PMID: 16531995
Leads to: step 4

Reaction 4: USP1:WDR48 deubiquitinates monoUb:K164-PCNA
Inputs: MonoUb:K164-PCNA:RPA:RFC:USP1:WDR48:Damaged DNA Template
Outputs: Ubiquitin + USP1:WDR48 + PCNA:RPA:RFC:Damaged DNA Template
Compartment: nucleoplasm
Catalysed by: MonoUb:K164-PCNA:RPA:RFC:USP1:WDR48:Damaged DNA Template, cysteine-type deubiquitinase activity (active unit: USP1:WDR48) (EC 3.4.19.12)
Where:
  PCNA:RPA:RFC:Damaged DNA Template = complex of RPA heterotrimer, PCNA homotrimer, Ghost homologue of Damaged DNA Template, RFC Heteropentamer
References, PMID: 16531995

Reaction 5: USP1 autocleavage
Inputs: USP1:WDR48
Outputs: WDR48 + USP1(1-671) + USP1(672-785)
Compartment: nucleoplasm
Catalysed by: USP1:WDR48, peptidase activity (active unit: USP1) (EC 3.4)
References, PMID: 16531995

Members (30): Cul4a, Cul4b, Ddb1, Dtl, Pcna, Pold1, Pold2, Pold3, Pold4, Pole, Pole2, Pole3, Pole4, Rad18, Rbx1, Rfc1, Rfc2, Rfc3, Rfc4, Rfc5, Rpa1, Rpa2, Rpa3, Rps27a, Uba52, Ubb, Ubc, Ube2b, Usp1, Wdr48